One subsystem of EMBL GEMs Photobacterium swingsii CAIM 1393, a genome-scale metabolic model of Photobacterium swingsii CAIM 1393: 14 reactions and 25 genes.
The model file names no subsystems; reactions are grouped by the subsystem or pathway that their identifiers have in BiGG, VMH, KEGG or MetaCyc, so a group may be only a fragment of its pathway.

1. Alanyl aminopeptidase (cys-gly), EC 3.4.13.18
   Cys-Gly + H2O → L-Cysteine + Glycine  (cytosol)
   Genes: OCU77_RS13535 or pepB or pepN or pepA

2. Cysteine synthase  Thiosulfate, EC 2.5.1.47, 2.5.1.49, 4.2.99.8
   O-Acetyl-L-serine + Reduced thioredoxin + Thiosulfate ⇌ Acetate + L-Cysteine + H+ + Sulfite + Oxidized thioredoxin  (cytosol)

3. Cysteine Desulfhydrase, EC 4.4.1.8
   L-Cysteine + H2O → Hydrogen sulfide + Ammonium + Pyruvate  (cytosol)
   Genes: OCU77_RS24275

4. Cysteine synthase, EC 2.5.1.65
   O-Acetyl-L-serine + Hydrogen sulfide → Acetate + L-Cysteine + H+  (cytosol)
   Genes: cysK or OCU77_RS04750

5. Cysteine desulfurase
   L-Cysteine → L-Alanine + Sulfur  (cytosol)
   Genes: OCU77_RS13535

6. Sulfite reductase  NADPH2, EC 1.8.1.2
   5 H+ + 3 NADPH + Sulfite → 3 H2O + Hydrogen sulfide + 3 NADP+  (cytosol)
   Genes: mioC

7. Sulfate adenyltransferase, EC 2.7.7.4
   ATP + GTP + H2O + Sulfate → Adenosine 5'-phosphosulfate + GDP + Phosphate + Diphosphate  (cytosol)
   Genes: WP_048901127.1 or (cysD and cysN)

8. Adenylyl-sulfate kinase, EC 2.7.1.25
   Adenosine 5'-phosphosulfate + ATP → ADP + H+ + 3'-Phosphoadenylyl sulfate  (cytosol)
   Genes: cysC or OCU77_RS12680

9. Phosphoadenylyl-sulfate reductase (thioredoxin), EC 1.8.4.8
   3'-Phosphoadenylyl sulfate + Reduced thioredoxin → 2 H+ + Adenosine 3',5'-bisphosphate + Sulfite + Oxidized thioredoxin  (cytosol)
   Genes: trxC or OCU77_RS15380 or trxA or (trxC and OCU77_RS15380) or (OCU77_RS15380 and trxA)

10. 3',5'-bisphosphate nucleotidase, EC 3.1.3.7
   H2O + Adenosine 3',5'-bisphosphate → AMP + Phosphate  (cytosol)
   Genes: OCU77_RS21645 or cysQ or cysQ

11. Phosphoadenylyl-sulfate reductase (glutaredoxin), EC 1.8.4.8
   Glutaredoxin (reduced) + 3'-Phosphoadenylyl sulfate → Glutaredoxin (oxidized) + 2 H+ + Adenosine 3',5'-bisphosphate + Sulfite  (cytosol)
   Genes: OCU77_RS01115 or OCU77_RS12055 or OCU77_RS11665 or OCU77_RS15380 or (grxB and OCU77_RS15380) or (OCU77_RS12055 and OCU77_RS15380) or (OCU77_RS11665 and OCU77_RS15380) or (OCU77_RS15380 and OCU77_RS11490)

12. Serine O-acetyltransferase, EC 2.3.1.30
   Acetyl-CoA + L-Serine ⇌ O-Acetyl-L-serine + CoA  (cytosol)
   Genes: cysE

13. O-acetyl-L-serine sulfhydrylase, EC 2.5.1.47
   O-Acetyl-L-serine + Thiosulfate → Acetate + S-Sulfo-L-cysteine  (cytosol)
   Genes: fliI

14. S-sulfo-L-cysteine sulfite lyase
   2 Reduced glutathione + S-Sulfo-L-cysteine → L-Cysteine + Oxidized glutathione + H+ + Sulfite  (cytosol)

Subsystem: Cysteine Metabolism